Organism: Kaistella carnis. Proteins placed by automatic annotation (unreviewed entries).

Sub-pathway: 7,8-dihydroneopterin triphosphate from GTP
Step 1 of 1: GTP cyclohydrolase I (EC 3.5.4.16). Genes: folE (EIB73_12990, A0A3G8XMF0)
  GTP + H2O = 7,8-dihydroneopterin 3'-triphosphate + formate + H(+) [RHEA:17473]

Pathway: 7,8-dihydroneopterin triphosphate biosynthesis (cofactor biosynthesis) in Kaistella carnis.
